Nitrotoluene degradation - Tsukamurella paurometabola
KEGG pathway tpr00633
Organism: Tsukamurella paurometabola (Prokaryotes > Bacteria > Actinomycetota > Tsukamurella)
Derived from the reference map by orthology, which does not show that the pathway is active here.
Class: Metabolism > Xenobiotics biodegradation and metabolism

Reactions
- Trinitrotoluene => 4-Hydroxylamino-2,6-dinitrotoluene. Trinitrotoluene + 2 NADPH + 2 H+ <=> 4-Hydroxylamino-2,6-dinitrotoluene + 2 NADP+ + H2O (R08014, EC 1.-.-.-). Catalysed by N-ethylmaleimide reductase: Tpau_2459.
- Trinitrotoluene => 4-Hydroxylamino-2,6-dinitrotoluene. Trinitrotoluene + 2 NADH + 2 H+ <=> 4-Hydroxylamino-2,6-dinitrotoluene + 2 NAD+ + H2O (R08017, EC 1.-.-.-). Catalysed by N-ethylmaleimide reductase: Tpau_2459.
- Trinitrotoluene => 2-Hydroxylamino-4,6-dinitrotoluene. Trinitrotoluene + 2 NADH + 2 H+ <=> 2-Hydroxylamino-4,6-dinitrotoluene + 2 NAD+ + H2O (R08042, EC 1.-.-.-). Catalysed by N-ethylmaleimide reductase: Tpau_2459.
